Pathway: Histidine metabolism - Methanothermus sociabilis JCM 10723
KEGG pathway msoc00340
Organism: Methanothermus sociabilis JCM 10723 (Prokaryotes > Archaea > Methanobacteriota > Methanobacteriales)
The steps and any description are KEGG's general ones. This genome's genes are matched to them by orthology.
Only part of this genome's gene assignments is listed here.
Class: Metabolism > Amino acid metabolism

Reactions:
* 3-(Imidazol-4-yl)-2-oxopropyl phosphate <=> L-Histidinol phosphate. L-Histidinol phosphate + 2-Oxoglutarate <=> 3-(Imidazol-4-yl)-2-oxopropyl phosphate + L-Glutamate (R03243, EC 2.6.1.9). Catalysed by histidinol-phosphate aminotransferase: hisC (JCM10723_11480).
